Pathway: Tyrosine metabolism - Polycladomyces abyssicola
KEGG pathway pabs00350
Organism: Polycladomyces abyssicola (Prokaryotes > Bacteria > Bacilli > Polycladomyces)
Genes are placed on KEGG's reference pathway by orthology. The organism may not use every step.
Class: Metabolism > Amino acid metabolism

Tyrosine degradation, tyrosine => homogentisate (module M00044, partly present):
1. L-Tyrosine => 3-(4-Hydroxyphenyl)pyruvate. L-Tyrosine + 2-Oxoglutarate <=> 3-(4-Hydroxyphenyl)pyruvate + L-Glutamate (R00734, EC 2.6.1.1, 2.6.1.9). Catalysed by aspartate aminotransferase: aspB (JIR001_16310); histidinol-phosphate aminotransferase: hisC (JIR001_15830), JIR001_05050. Alternatively: L-Tyrosine + H2O + Oxygen <=> 3-(4-Hydroxyphenyl)pyruvate + Ammonia + Hydrogen peroxide (R00729, EC 1.4.3.2). Catalysed by L-amino-acid oxidase: yobN (JIR001_16410).
2. 3-(4-Hydroxyphenyl)pyruvate => Homogentisate. 3-(4-Hydroxyphenyl)pyruvate + Oxygen <=> Homogentisate + CO2 (R02521, EC 1.13.11.27). Catalysed by 4-hydroxyphenylpyruvate dioxygenase: hppD (JIR001_21830).
3. Homogentisate => 4-Maleylacetoacetate. Homogentisate + Oxygen <=> 4-Maleylacetoacetate (R02519, EC 1.13.11.5). Catalysed by homogentisate 1,2-dioxygenase: JIR001_11450.
4. 4-Maleylacetoacetate => 4-Fumarylacetoacetate. Reaction R03181. No gene is listed for this step.
5. 4-Fumarylacetoacetate => Acetoacetate + Fumarate. Reaction R01364. No gene is listed for this step.

Further reactions:
- Tyramine => 4-Hydroxyphenylacetaldehyde. Tyramine + H2O + Oxygen <=> 4-Hydroxyphenylacetaldehyde + Ammonia + Hydrogen peroxide (R02382, EC 1.4.3.4). Catalysed by monoamine oxidase: yobN, JIR001_29820.
- L-Tyrosine <=> 3-(4-Hydroxyphenyl)pyruvate. L-Tyrosine + H2O + NAD+ <=> 3-(4-Hydroxyphenyl)pyruvate + Ammonia + NADH + H+ (R09830, EC 1.4.1.20). Catalysed by phenylalanine dehydrogenase: ldh (JIR001_05320).
- 2,4-Dihydroxyhept-2-enedioate => Succinate semialdehyde. Succinate semialdehyde + Pyruvate <=> 2,4-Dihydroxyhept-2-enedioate (R01647, EC 4.1.2.52). Catalysed by 4-hydroxy-2-oxoheptanedioate aldolase: sbnG (JIR001_13630).
- Succinate semialdehyde => Succinate. Succinate semialdehyde + NAD+ + H2O <=> Succinate + NADH + H+ (R00713, EC 1.2.1.16). Catalysed by succinate-semialdehyde dehydrogenase / glutarate-semialdehyde dehydrogenase: gadD (JIR001_12210), JIR001_30060, gabD (JIR001_31110).
- Succinate semialdehyde => Succinate. Succinate semialdehyde + NADP+ + H2O <=> Succinate + NADPH + H+ (R00714, EC 1.2.1.16, 1.2.1.79). Catalysed by succinate-semialdehyde dehydrogenase / glutarate-semialdehyde dehydrogenase: gadD, JIR001_30060, gabD.
- Dopamine => 3,4-Dihydroxyphenylacetaldehyde. Dopamine + H2O + Oxygen <=> 3,4-Dihydroxyphenylacetaldehyde + Ammonia + Hydrogen peroxide (R04300, EC 1.4.3.4). Catalysed by monoamine oxidase: yobN, JIR001_29820.
- 3-Methoxytyramine => 3-Methoxy-4-hydroxyphenylacetaldehyde. 3-Methoxytyramine + H2O + Oxygen <=> 3-Methoxy-4-hydroxyphenylacetaldehyde + Hydrogen peroxide + Ammonia (R04890, EC 1.4.3.4). Catalysed by monoamine oxidase: yobN, JIR001_29820.
- L-Noradrenaline => 3,4-Dihydroxymandelaldehyde. L-Noradrenaline + H2O + Oxygen <=> 3,4-Dihydroxymandelaldehyde + Ammonia + Hydrogen peroxide (R02532, EC 1.4.3.4). Catalysed by monoamine oxidase: yobN, JIR001_29820.
- L-Normetanephrine => 3-Methoxy-4-hydroxyphenylglycolaldehyde. L-Normetanephrine + H2O + Oxygen <=> 3-Methoxy-4-hydroxyphenylglycolaldehyde + Ammonia + Hydrogen peroxide (R04893, EC 1.4.3.4). Catalysed by monoamine oxidase: yobN, JIR001_29820.
- L-Adrenaline => 3,4-Dihydroxymandelaldehyde. L-Adrenaline + H2O + Oxygen <=> 3,4-Dihydroxymandelaldehyde + Methylamine + Hydrogen peroxide (R02919, EC 1.4.3.4). Catalysed by monoamine oxidase: yobN, JIR001_29820.
- L-Metanephrine => 3-Methoxy-4-hydroxyphenylglycolaldehyde. L-Metanephrine + H2O + Oxygen <=> 3-Methoxy-4-hydroxyphenylglycolaldehyde + Hydrogen peroxide + Methylamine (R04894, EC 1.4.3.4). Catalysed by monoamine oxidase: yobN, JIR001_29820.
- 3,4-Dihydroxyphenylethyleneglycol <=> 3,4-Dihydroxymandelaldehyde. 3,4-Dihydroxyphenylethyleneglycol + NAD+ <=> 3,4-Dihydroxymandelaldehyde + NADH + H+ (R04880, EC 1.1.1.1). Catalysed by alcohol dehydrogenase, propanol-preferring: JIR001_25270, JIR001_26830.
